A KEGG organism pathway
Organism: Siniperca chuatsi (mandarin fish) (Eukaryotes > Animals > Fishes > other Teleostei)
Projected from a reference pathway through KEGG orthologs, so not all of it need apply to this organism.

## Reactions
Ammonia => Carbamoyl phosphate. 2 ATP + Ammonia + CO2 + H2O <=> 2 ADP + Orthophosphate + Carbamoyl phosphate (R00149, EC 6.3.4.16). Catalysed by carbamoyl-phosphate synthase (ammonia): cps1 (122885023).
Ammonia => L-Glutamine. ATP + L-Glutamate + Ammonia <=> ADP + Orthophosphate + L-Glutamine (R00253, EC 6.3.1.2). Catalysed by glutamine synthetase: 122865327, 122873855, glulb (122877883), 122887155.
L-Glutamate <=> Ammonia. L-Glutamate + NAD+ + H2O <=> 2-Oxoglutarate + Ammonia + NADH + H+ (R00243, EC 1.4.1.3). Catalysed by glutamate dehydrogenase (NAD(P)+): glud1b (122867297), 122884256.
L-Glutamate <=> Ammonia. L-Glutamate + NADP+ + H2O <=> 2-Oxoglutarate + Ammonia + NADPH + H+ (R00248, EC 1.4.1.3). Catalysed by glutamate dehydrogenase (NAD(P)+): glud1b, 122884256.
CO2 => HCO3-. HCO3- + H+ <=> CO2 + H2O (R10092, EC 4.2.1.1). Catalysed by carbonic anhydrase: car15 (122865878), ca5a (122874517), ca12 (122875365), ca7 (122880667), ca14 (122882128), ca6 (122882486), ca8 (122886777); carbonic anhydrase 2: 122866807, cahz (122886656); carbonic anhydrase 4: ca15b (122867672), ca4b (122879368), ca4c (122888587), ca4a (122888687).

Name of this pathway: Nitrogen metabolism - Siniperca chuatsi (mandarin fish)
KEGG pathway schu00910
Class: Metabolism > Energy metabolism

The biological process of the nitrogen cycle is a complex interplay among different microorganisms catalyzing different reactions, where nitrogen is found in various oxidation states ranging from +5 in nitrate to -3 in ammonia. The core nitrogen cycle involves four reduction pathways and two oxidation pathways. Nitrogen fixation is the process of reducing atmospheric molecular nitrogen to ammonia, a biologically useful reduced form incorporated into amino acids and other vital compounds. The ability of fixing atmospheric nitrogen by the nitrogenase enzyme complex is present in restricted prokaryotes (diazotrophs). The other reduction pathways are assimilatory nitrate reduction and dissimilatory nitrate reduction both for conversion to ammonia, and denitrification. Denitrification is a respiration in which nitrate or nitrite is reduced as a terminal electron acceptor under low oxygen or anoxic conditions, producing gaseous nitrogen compounds (N2, NO and N2O) to the atmosphere. The two oxidation pathways are nitrification and anaerobic ammonium oxidation (anammox). Nitrification is the oxidation of ammonia (NH3) with oxygen into nitrite followed by the oxidation of nitrite into nitrate. The first step is performed by ammonia-oxidizing microorganisms (e.g., Nitrosomonas and Nitrosococcus) and the second step by nitrite-oxidizing microorganisms (e.g., Nitrobacter). Anammox is a biochemical process of oxidizing ammonium (NH4+) into dinitrogen gas (N2) using nitrite as an electron acceptor. It occurs in the anammoxosome, a membrane bound compartment inside the cytoplasm, of anammox bacteria (e.g., Planctomycetes).
